RNA polymerase in Orrella dioscoreae

Genome GCF_900089455.2 (Betaproteobacteria); 8 of 16 orthologous groups present.

- RpoA, DNA-directed RNA polymerase, alpha subunit/40 kD subunit (COG0202): ODI_RS00300 (WP_067758159.1, 328 aa)
- RpoB, DNA-directed RNA polymerase, beta subunit/140 kD subunit (COG0085): ODI_RS00655 (WP_067758338.1, 1370 aa)
- RpoC, DNA-directed RNA polymerase, beta' subunit/160 kD subunit (COG0086): ODI_RS00650 (WP_067758335.1, 1418 aa)
- RpoD, DNA-directed RNA polymerase, sigma subunit (sigma70/sigma32) (COG0568): ODI_RS01485 (WP_067755895.1, 294 aa), ODI_RS09975 (WP_067760189.1, 773 aa)
- RpoE, DNA-directed RNA polymerase specialized sigma subunit, sigma24 family (COG1595): ODI_RS00640 (WP_067758331.1, 182 aa), ODI_RS01810 (WP_067756056.1, 171 aa), ODI_RS03070 (WP_197707132.1, 217 aa), ODI_RS03610 (WP_067749617.1, 164 aa), ODI_RS04045 (WP_067752365.1, 172 aa), ODI_RS05855 (WP_067750359.1, 180 aa), ODI_RS07250 (WP_067755795.1, 199 aa), ODI_RS11220 (WP_067749429.1, 168 aa), ODI_RS12150 (WP_067750187.1, 168 aa), ODI_RS12190 (WP_098020902.1, 168 aa), ODI_RS12665 (WP_067758698.1, 168 aa), ODI_RS12745 (WP_067758933.1, 164 aa), ODI_RS12955 (WP_067758559.1, 166 aa), ODI_RS15185 (WP_067752395.1, 181 aa), ODI_RS16820 (WP_067755571.1, 186 aa), ODI_RS17595 (WP_067748840.1, 188 aa), ODI_RS17705 (WP_067748792.1, 170 aa), ODI_RS17740 (WP_067748777.1, 167 aa), ODI_RS17820 (WP_098020936.1, 168 aa), ODI_RS17835 (WP_067748730.1, 179 aa), ODI_RS18000 (WP_067748650.1, 167 aa), ODI_RS18170 (WP_098020940.1, 186 aa), ODI_RS18690 (WP_067754779.1, 186 aa), ODI_RS18720 (WP_197707109.1, 189 aa), ODI_RS18745 (WP_067754674.1, 160 aa), ODI_RS19480 (WP_067754285.1, 179 aa), ODI_RS20965 (WP_067757308.1, 168 aa), ODI_RS21185 (WP_067757415.1, 171 aa), ODI_RS21555 (WP_067757595.1, 177 aa)
- RpoN, DNA-directed RNA polymerase specialized sigma subunit, sigma54 homolog (COG1508): ODI_RS01180 (WP_067753559.1, 478 aa)
- RpoZ, DNA-directed RNA polymerase, subunit K/omega (COG1758): ODI_RS12180 (WP_067750179.1, 67 aa)
- FliA, DNA-directed RNA polymerase specialized sigma subunit (COG1191): ODI_RS10730 (WP_067750955.1, 249 aa)
Not found in this genome: RpoE (COG3343), RpoEps (COG5503), RpoF (COG1460), RPB5 (COG2012), RPB7 (COG1095), RPB9 (COG1594), RPB11 (COG1761), RPC10 (COG1996)
